Pentose and glucuronate interconversion in Kribbella jiaozuonensis

Class: Carbohydrate metabolism. Proteins placed by automatic annotation (unreviewed entries).

Member: glucuronate isomerase (EC 5.3.1.12). Genes: uxaC (FDA38_13500, A0A4U3LTR0)
  D-glucuronate = D-fructuronate [RHEA:13049]
